Pathway: Bacterial chemotaxis - Pseudoalteromonas phenolica
KEGG pathway pphe02030
Organism: Pseudoalteromonas phenolica (Prokaryotes > Bacteria > other Gammaproteobacteria > Pseudoalteromonas)
Projected from a reference pathway through KEGG orthologs, so not all of it need apply to this organism.
Class: Cellular Processes > Cell motility

Chemotaxis is the process by which cells sense chemical gradients in their environment and then move towards more favorable conditions. In chemotaxis, events at the receptors control autophosphorylation of the CheA histidine kinase, and the phosphohistidine is the substrate for the response regulator CheY, which catalyzes the transfer of the phosphoryl group to a conserved aspartate. The resulting CheY-P can interact with the switch mechanism in the motor. This interaction causes a change in behavior, such as in direction or speed of rotation of flagella.

[Interactions and regulation (reference wiring, genes placed by orthology)]
* PP2015_3043 [cheA]/PP2015_957 [cheA] activates PP2015_1606 [cheY] group (PP2015_1606 [cheY], PP2015_2549 [cheY], PP2015_3044 [cheY], PP2015_3410 [cheY], PP2015_849 [cheY], PP2015_955 [cheY]), PP2015_3038 [cheB]/PP2015_958 [cheB] and PP2015_3060 [cheV]/PP2015_891 [cheV] by phosphorylation.
* PP2015_3038 [cheB]/PP2015_958 [cheB] activates and inhibits PP2015_1115 [mcp] group (PP2015_1115 [mcp], PP2015_1212 [mcp], PP2015_132 [mcp], PP2015_1326 [mcp], PP2015_1448 [mcp], PP2015_1523 [mcp], PP2015_1682 [mcp], PP2015_2102 [mcp], PP2015_2126 [mcp], PP2015_2152 [mcp], PP2015_2438 [mcp], PP2015_26 [mcp], PP2015_2742 [mcp], PP2015_2815 [mcp], PP2015_2857 [mcp], PP2015_3015 [mcp], PP2015_3041 [mcp], PP2015_3252 [mcp], PP2015_3552 [mcp], PP2015_3594 [mcp], PP2015_3607 [mcp], PP2015_3617 [mcp], PP2015_3753 [mcp], PP2015_3762 [mcp], PP2015_379 [mcp], PP2015_4213 [mcp], PP2015_74 [mcp], PP2015_785 [mcp], PP2015_873 [mcp], PP2015_979 [mcp], PP2015_980 [mcp]) and PP2015_2521 [aer] group (PP2015_2521 [aer], PP2015_2611 [aer], PP2015_3936 [aer], PP2015_4045 [aer]) by demethylation.
* PP2015_2521 [aer] group activates the complex of PP2015_3042 [cheW]/PP2015_960 [cheW]/PP2015_961 [cheW] + PP2015_3043 [cheA]/PP2015_957 [cheA].
* PP2015_1115 [mcp] group activates the complex of PP2015_3042 [cheW]/PP2015_960 [cheW]/PP2015_961 [cheW] + PP2015_3043 [cheA]/PP2015_957 [cheA].
* PP2015_1606 [cheY] group acts indirectly on the complex of PP2015_945 [fliN] + PP2015_944 [fliM] + PP2015_938 [fliG].
* The complex of PP2015_945 [fliN] + PP2015_944 [fliM] + PP2015_938 [fliG] acts indirectly on the complex of PP2015_2674 [motA] + PP2015_2673 [motB].
* PP2015_3039 [cheD] activates PP2015_1115 [mcp] group and PP2015_2521 [aer] group.
* PP2015_3040 [cheR]/PP2015_892 [cheR] activates and inhibits PP2015_1115 [mcp] group and PP2015_2521 [aer] group by methylation.
* PP2015_956 [cheZ] inhibits PP2015_1606 [cheY] group by dephosphorylation.
* PP2015_268 [cheX] inhibits PP2015_1606 [cheY] group by dephosphorylation.
* PP2015_945 [fliN] inhibits PP2015_1606 [cheY] group by dephosphorylation.
* D-Ribose activates PP2015_1430 [rbsB].

[Genes]
* PP2015_1115: PAS domain S-box/PAS domain S-box/PAS domain S-box/PAS domain S-box [K03406]
* PP2015_1212: Chemotaxis protein [K03406]
* PP2015_132: Methyl-accepting chemotaxis protein-like protein [K03406]
* PP2015_1326: Methyl-accepting chemotaxis protein [K03406]
* PP2015_1448: Methyl-accepting chemotaxis protein [K03406]
* PP2015_1523: Pas/Pac sensor containing methyl-accepting chemotaxis sensory transducer [K03406]
* PP2015_1682: hypothetical protein [K03406]
* PP2015_2102: Methyl-accepting chemotaxis protein [K03406]
* PP2015_2126: chemotaxis protein [K03406]
* PP2015_2152: hypothetical protein [K03406]
* PP2015_2438: Methyl-accepting chemotaxis protein [K03406]
* PP2015_26: Methyl-accepting chemotaxis protein [K03406]
* PP2015_2742: Methyl-accepting chemotaxis sensory transducer [K03406]
* PP2015_2815: Methyl-accepting chemotaxis protein [K03406]
* PP2015_2857: Methyl-accepting chemotaxis protein [K03406]
* PP2015_3015: Methyl-accepting chemotaxis protein [K03406]
* PP2015_3041: Methyl-accepting chemotaxis protein [K03406]
* PP2015_3252: Chemotaxis sensory transducer [K03406]
* PP2015_3552: Methyl-accepting chemotaxis sensory transducer [K03406]
* PP2015_3594: Methyl-accepting chemotaxis protein [K03406]
* PP2015_3607: chemotaxis protein [K03406]
* PP2015_3617: Methyl-accepting chemotaxis protein [K03406]
* PP2015_3753: Methyl-accepting chemotaxis protein [K03406]
* PP2015_3762: methyl-accepting chemotaxis protein [K03406]
* PP2015_379: Chemotaxis sensory transducer protein [K03406]
* PP2015_4213: Putative chemotactic transducer [K03406]
* PP2015_74: Methyl-accepting chemotaxis sensory transducer [K03406]
* PP2015_785: Methyl-accepting chemotaxis protein [K03406]
* PP2015_873: Methyl-accepting chemotaxis protein [K03406]
* PP2015_979: Chemotaxis sensory protein [K03406]
* PP2015_980: Methyl-accepting chemotaxis protein [K03406]
* PP2015_2521: Aerotaxis sensor receptor [K03776]
* PP2015_2611: Pas/Pac sensor containing methyl-accepting chemotaxis sensory transducer [K03776]
* PP2015_3936: Methyl-accepting chemotaxis protein [K03776]
* PP2015_4045: Methyl-accepting chemotaxis sensory transducer [K03776]
* PP2015_1430: Sugar-binding protein, putative [K10439]
* PP2015_3043: CheA signal transduction histidine kinase [K03407; EC 2.7.13.3]
* PP2015_957: Two-component system, chemotaxis family, sensor kinase CheA [K03407; EC 2.7.13.3]
* PP2015_3042: Biotin synthase [K03408]
* PP2015_960: chemotaxis protein W [K03408]
* PP2015_961: Purine-binding chemotaxis protein [K03408]
* PP2015_1606: chemotaxis protein CheY [K03413]
* PP2015_2549: Response regulator receiver protein [K03413]
* PP2015_3044: Chemotaxis response regulator [K03413]
* PP2015_3410: Response regulator receiver domain protein (CheY-like) [K03413]
* PP2015_849: Chemotaxis protein [K03413]
* PP2015_955: Chemotaxis protein [K03413]
* PP2015_956: Protein phosphatase CheZ [K03414]
* PP2015_268: Putative inhibitor of MCP methylation [K03409]
* PP2015_3038: Chemotaxis response regulator protein-glutamate methylesterase [K03412; EC 3.1.1.61, 3.5.1.44]
* PP2015_958: Chemotaxis response regulator protein-glutamate methylesterase [K03412; EC 3.1.1.61, 3.5.1.44]
* PP2015_3060: Chemotaxis protein CheV [K03415]
* PP2015_891: Chemotaxis protein [K03415]
* PP2015_3039: putative chemoreceptor glutamine deamidase CheD [K03411; EC 3.5.1.44]
* PP2015_3040: Chemotaxis protein methyltransferase [K00575; EC 2.1.1.80]
* PP2015_892: Chemotaxis protein methyltransferase [K00575; EC 2.1.1.80]
* PP2015_938: Flagellar motor switch protein FliG [K02410]
* PP2015_944: Flagellar motor switch protein FliM [K02416]
* PP2015_945: Flagellar motor switch protein [K02417]
* PP2015_2674: Flagellar motor protein PomA [K02556]
* PP2015_2673: flagellar motor protein MotB [K02557]
